2-deoxy-D-ribose 1-phosphate degradation in Bombus vosnesenskii

Class: Carbohydrate degradation. Proteins placed by automatic annotation (unreviewed entries).

Sub-pathway: D-glyceraldehyde 3-phosphate and acetaldehyde from 2-deoxy-alpha-D-ribose 1-phosphate
Step 2 of 2: deoxyribose-phosphate aldolase (EC 4.1.2.4). Genes: LOC117234492 (A0A6J3KH46)
  2-deoxy-D-ribose 5-phosphate = D-glyceraldehyde 3-phosphate + acetaldehyde [RHEA:12821]
